Protein homeostasis > proteolysis > metallopeptidase activities > aminopeptidase activities > M24-class methionyl aminopeptidase (MAP1)
Brassica oleracea, MapMan bin assignment (PLAZA 5.0)

Identifier: 19.4.5.6.1
Parent bin: Protein homeostasis > proteolysis > metallopeptidase activities > aminopeptidase activities

Genes assigned to this bin (6):
BolC4t22239H, BolC4t22240H, BolC3t20216H, BolC1t00196H, BolC8t49227H, BolC8t52204H
